Transport, Outer Membrane in Nocardia acidivorans NBRC 108247
Subsystem of EMBL GEMs Nocardia acidivorans NBRC 108247, a genome-scale metabolic model of Nocardia acidivorans NBRC 108247. It holds 11 reactions and 2 genes.
The model file names no subsystems; reactions are grouped by the subsystem or pathway that their identifiers have in BiGG, VMH, KEGG or MetaCyc, so a group may be only a fragment of its pathway.

1. Ketogluconate transport via diffusion  extracellular to periplasm
   2-Dehydro-D-gluconate [extracellular space] ⇌ 2-Dehydro-D-gluconate [periplasm]

2. Adenosine transport via diffusion (extracellular to periplasm)
   Adenosine [extracellular space] ⇌ Adenosine [periplasm]

3. CHOLS LPAREN ex RPAREN
   Choline sulfate [extracellular space] ⇌ Choline sulfate [periplasm]
   Genes: WP_067563847.1

4. Deoxyadenosine transport via diffusion (extracellular to periplasm)
   Deoxyadenosine [extracellular space] ⇌ Deoxyadenosine [periplasm]

5. Deoxycytidine transport via diffusion (extracellular to periplasm)
   Deoxycytidine [extracellular space] ⇌ Deoxycytidine [periplasm]

6. Guanine transport via diffusion (extracellular to periplasm)
   Guanine [extracellular space] ⇌ Guanine [periplasm]

7. 4-hydroxyphenylacetate transport via diffusion (extracellular to periplasm)
   4-Hydroxyphenylacetate [extracellular space] ⇌ 4-Hydroxyphenylacetate [periplasm]
   Genes: WP_067563223.1

8. Isobutyrate transport via diffusion (extracellular to periplasm)
   Isobutyrate [extracellular space] ⇌ Isobutyrate [periplasm]

9. Inosine transport via diffusion (extracellular to periplasm)
   Inosine [extracellular space] ⇌ Inosine [periplasm]

10. Protoheme transport irreversible out via diffusion (periplasm to extracellular)
   Protoheme [periplasm] → Protoheme [extracellular space]

11. Vanillate transport via diffusion  extracellular to periplasm
   Vanillate [extracellular space] ⇌ Vanillate [periplasm]

Genes: WP_067563847.1, WP_067563223.1